Organism: Lotus japonicus
Source: MapMan bin assignment (MapMan store resource 543)

Genes assigned to this bin (1):
- lotjagi4g1v0138200

MapMan bin: RNA processing > RNA homeostasis > Exosome complex > associated co-factor activities > exoribonuclease (RRP44a)
Identifier: 16.4.2.2.2
Parent bin: RNA processing > RNA homeostasis > Exosome complex > associated co-factor activities
